tRNA modification in Nocardioides JS614

Genome GCF_000015265.1 (Actinomycetota); 27 of 67 orthologous groups present.

- DusA, tRNA-dihydrouridine synthase (COG0042; EC 1.3.1.91): NOCA_RS11250 (WP_011755399.1, 386 aa)
- MiaA, tRNA A37 N6-isopentenylltransferase MiaA (COG0324; EC 2.5.1.75): NOCA_RS20895 (WP_011757272.1, 310 aa)
- MiaB, tRNA A37 methylthiotransferase MiaB (COG0621; EC 2.8.4.3): NOCA_RS13205 (WP_238383495.1, 467 aa), NOCA_RS20925 (WP_011757276.1, 496 aa)
- TsaB, tRNA A37 threonylcarbamoyladenosine modification protein TsaB (COG1214): NOCA_RS20015 (WP_011757094.1, 212 aa)
- TsaC, tRNA A37 threonylcarbamoyladenosine synthetase subunit TsaC/SUA5/YrdC (COG0009; EC 2.7.7.87): NOCA_RS06885 (WP_011754543.1, 208 aa), NOCA_RS10285 (WP_011755213.1, 219 aa)
- TsaD, tRNA A37 threonylcarbamoyltransferase TsaD (COG0533; EC 2.3.1.234): NOCA_RS19990 (WP_011757088.1, 348 aa)
- TsaE, tRNA A37 threonylcarbamoyladenosine biosynthesis protein TsaE (COG0802): NOCA_RS05985 (WP_238383423.1, 309 aa)
- TrmB, tRNA G46 N7-methylase TrmB (COG0220; EC 2.1.1.33): NOCA_RS21285 (WP_011757347.1, 248 aa)
- TrmD, tRNA G37 N-methylase TrmD (COG0336; EC 2.1.1.228): NOCA_RS17960 (WP_011756692.1, 385 aa)
- MnmA, tRNA U34 2-thiouridine synthase MnmA/TrmU, contains the PP-loop ATPase domain (COG0482; EC 2.8.1.13): NOCA_RS18930 (WP_011756878.1, 366 aa)
- MnmE, tRNA U34 5-carboxymethylaminomethyl modifying GTPase MnmE/TrmE (COG0486): NOCA_RS08335 (WP_011754829.1, 555 aa)
- PcnB, tRNA nucleotidyltransferase/poly(A) polymerase (COG0617; EC 2.7.7.72): NOCA_RS25155 (WP_041548365.1, 473 aa)
- QueC, 7-cyano-7-deazaguanine synthase (queuosine biosynthesis) (COG0603; EC 6.3.4.20): NOCA_RS26400 (WP_158305639.1, 173 aa)
- QueD, 6-pyruvoyl-tetrahydropterin synthase (COG0720; EC 4.1.2.50): NOCA_RS09910 (WP_041546443.1, 126 aa), NOCA_RS26410 (WP_011754563.1, 118 aa)
- Gcd14, tRNA A58 N-methylase Trm61 (COG2519; EC 2.1.1.220): NOCA_RS14845 (WP_011756081.1, 316 aa)
- SpoU, tRNA G18 (ribose-2'-O)-methylase SpoU (COG0566; EC 2.1.1.34): NOCA_RS13935 (WP_041547636.1, 259 aa), NOCA_RS14655 (WP_011756045.1, 267 aa), NOCA_RS21810 (WP_011757446.1, 314 aa), NOCA_RS23505 (WP_011757778.1, 219 aa)
- TadA, tRNA(Arg) A34 adenosine deaminase TadA (COG0590; EC 3.5.4.33): NOCA_RS02800 (WP_011753773.1, 143 aa), NOCA_RS07190 (WP_011754605.1, 158 aa), NOCA_RS22435 (WP_011757570.1, 154 aa)
- RluF, tRNA(Tyr)-35 pseudouridylate synthase RluF (COG1187): NOCA_RS14130 (WP_011755942.1, 251 aa)
- TilS, tRNA(Ile)-lysidine synthase TilS/MesJ or tRNA-C32 2-thiocytidine synthase TtcA (COG0037; EC 6.3.4.19;EC 2.8.1.-): NOCA_RS03650 (WP_011753934.1, 321 aa)
- Trm4, tRNA-C34 or C48 C5-methylase Trm4/Trm9 (COG0144; EC:2.1.1.229;EC 2.1.1.-): NOCA_RS13845 (WP_011755889.1, 472 aa)
- TrmA, tRNA/tmRNA/rRNA uracil-C5-methylase, TrmA/RlmC/RlmD family (COG2265; EC 2.1.1.35;EC 2.1.1.189;EC 2.1.1.190): NOCA_RS16170 (WP_011756340.1, 413 aa), NOCA_RS20460 (WP_011757184.1, 379 aa)
- Dcm, tRNA-C38 C5-methylase DNMT2/TRDMT1 (COG0270; EC 2.1.1.204): NOCA_RS00375 (WP_011751487.1, 615 aa), NOCA_RS13015 (WP_011755731.1, 399 aa)
- CmoM, tRNA-U34 5-carboxymethoxyuridine methylase CmoM (COG2227; EC:2.1.1.-): NOCA_RS06420 (WP_011754454.1, 200 aa), NOCA_RS08750 (WP_011754913.1, 523 aa), NOCA_RS13295 (WP_041546535.1, 386 aa), NOCA_RS17075 (WP_011756513.1, 252 aa), NOCA_RS18545 (WP_011756805.1, 200 aa)
- TapT, tRNA-U47 aminocarboxypropyltransferase TapT (COG1187; EC:2.5.1.25): NOCA_RS14130 (WP_011755942.1, 251 aa)
- TrmR, tRNA 5-hydroxyU34 O-methylase TrmR/YrrM (COG4122; EC 2.1.1.-): NOCA_RS07530 (WP_041546364.1, 216 aa), NOCA_RS15640 (WP_011756236.1, 222 aa), NOCA_RS18535 (WP_011756804.1, 188 aa), NOCA_RS26195 (WP_011758008.1, 330 aa)
- TruA, tRNA-U38,U39,U40 pseudouridine synthase TruA (COG0101; EC 5.4.99.12): NOCA_RS21045 (WP_011757300.1, 268 aa)
- TruB, tRNA-U55 pseudouridine synthase TruB (COG0130; EC 5.4.99.25): NOCA_RS17630 (WP_011756624.1, 289 aa)
Not found in this genome: MiaE (COG4445), TcdA (COG1179), Bud32 (COG3642), Pcc1 (COG2892), Trm11 (COG1041), MnmC (COG4121), MnmG (COG0445), QueA (COG0809), QueE (COG0602), QueFC (COG0780), QueG (COG1600), CCA1 (COG1746), Cgi121 (COG1617), Pus10 (COG1258), SEN2 (COG1676), SelU (COG2603), Tan1 (COG1818), Tgt (COG0343), Thg1 (COG4021), TiaS (COG1571), TmcA (COG1444), TmcAL (COG1323), Trl1 (COG5324), Trm5 (COG2520), Trm7 (COG0293), TrmFO (COG1206), TrmJ (COG0565), CmoB (COG0500), TrmK (COG2384), TrmL (COG0219), TrmN6 (COG4123), TrmO (COG1720), TrmY (COG1901), Trm1 (COG1867), Trm10 (COG2419), Trm14 (COG0116), TruD (COG0585), Tyw1 (COG0731), Tyw3 (COG1590),  (COG2117)
